CTP biosynthesis via de novo pathway in Pseudopedobacter saltans DSM 12145

Class: Pyrimidine metabolism. Proteins placed by automatic annotation (unreviewed entries).

Sub-pathway: UDP from UMP (UMPK route)
Step 1 of 1: UMP kinase (EC 2.7.4.22). Genes: pyrH (Pedsa_3167, F0SAT2)
  UMP + ATP = UDP + ADP [RHEA:24400]

Sub-pathway: CTP from UDP
Step 2 of 2: CTP synthase (glutamine hydrolyzing) (EC 6.3.4.2). Genes: pyrG (Pedsa_1068, F0SBJ2)
  UTP + L-glutamine + ATP + H2O = CTP + L-glutamate + ADP + phosphate + 2 H(+) [RHEA:26426]
  L-glutamine + H2O = L-glutamate + NH4(+) [RHEA:15889]
  UTP + NH4(+) + ATP = CTP + ADP + phosphate + 2 H(+) [RHEA:16597]
